L-fucose metabolism in Rodentibacter genomosp. 2

Class: Carbohydrate metabolism. Proteins placed by automatic annotation (unreviewed entries).

Member: L-fucose mutarotase (EC 5.1.3.29); D-ribose pyranase (EC 5.4.99.62). Genes: fucU (BKK55_02400, A0A1V3JPB3)
  alpha-L-fucose = beta-L-fucose [RHEA:25580]
  beta-D-ribopyranose = beta-D-ribofuranose [RHEA:25432]
